Organism: Zea mays
Source: MapMan bin assignment (MapMan store resource 537)

Genes assigned to this bin (2):
- LOC542334 (adenylosuccinate synthetase)
- LOC100193051 (Adenylosuccinate synthetase, chloroplastic)

MapMan bin: Nucleotide metabolism > purines > ribonucleotide (RN) anabolism > adenylosuccinate synthetase (PUR11)
Identifier: 6.1.1.10
Parent bin: Nucleotide metabolism > purines > ribonucleotide (RN) anabolism
